Organism: Caenimonas sedimenti. Proteins placed by automatic annotation (unreviewed entries).

Sub-pathway: (S)-malate from isocitrate
Step 2 of 2: malate synthase (EC 2.3.3.9). Genes: glcB (FN976_23645, A0A562ZIX4)
  glyoxylate + acetyl-CoA + H2O = (S)-malate + CoA + H(+) [RHEA:18181]

Pathway: glyoxylate cycle (carbohydrate metabolism) in Caenimonas sedimenti.
